folate transformations

Organism: Brachypodium distachyon
Source: BrachyCyc Gramene table (computationally predicted pathway/genome database)

Reaction steps:
1. glycine + a tetrahydrofolate + NAD+ => a 5,10-methylenetetrahydrofolate + ammonium + CO2 + NADH (EC 1.4.1.27; GCVMULTI-RXN)
   no enzyme is linked to this step in the database
   follows step 4
2. a 5,10-methylenetetrahydrofolate + H+ + NADH => a 5-methyltetrahydrofolate + NAD+ (EC 1.5.1.20; 1.5.1.20-RXN)
   enzyme: methylenetetrahydrofolate reductase (NADPH) activity, encoded by BRADI1G04140
   follows step 8
3. a 5,10-methylenetetrahydrofolate + 2 reduced ferredoxin [iron-sulfur] cluster + 2 H+ => a 5-methyltetrahydrofolate + 2 oxidized ferredoxin [iron-sulfur] cluster (EC 1.5.7.1; RXN-5061)
   no enzyme is linked to this step in the database
   follows step 8
4. H+ + dimethyl sulfide + a 5-methyltetrahydrofolate => a tetrahydrofolate + trimethyl sulfonium (EC 2.1.1.19; 2.1.1.19-RXN)
   no enzyme is linked to this step in the database
   follows step 2
5. L-homocysteine + a 5-methyltetrahydrofolate => L-methionine + a tetrahydrofolate (EC 2.1.1.13; HOMOCYSMETB12-RXN)
   enzyme: unnamed (annotated "methionine biosynthetic process"), encoded by BRADI4G01200, BRADI1G13290
   enzyme: 5-methyltetrahydropteroyltriglutamate-homocysteine S-methyltransferase activity, encoded by BRADI3G07760
   follows step 3, 2
6. a tetrahydrofolate + ATP + formate <=> an N10-formyltetrahydrofolate + ADP + phosphate (EC 6.3.4.3; FORMATETHFLIG-RXN)
   enzyme: unnamed (annotated "folic acid and derivative biosynthetic process"), encoded by BRADI2G35690, BRADI4G28150, BRADI3G01940
   enzyme: formate-tetrahydrofolate ligase activity, encoded by BRADI4G31680
   follows step 4
7. an N10-formyltetrahydrofolate + H2O => a tetrahydrofolate + formate + H+ (EC 3.5.1.10; FORMYLTHFDEFORMYL-RXN)
   enzyme: formyltetrahydrofolate deformylase activity, encoded by BRADI1G78480
8. L-serine + a tetrahydrofolate <=> glycine + a 5,10-methylenetetrahydrofolate + H2O (EC 2.1.2.1; GLYOHMETRANS-RXN)
   enzyme: unnamed (annotated "L-serine metabolic process"), encoded by BRADI4G19470, BRADI2G56557, BRADI4G08097, BRADI1G09300
   enzyme: unnamed (annotated "metabolic process"), encoded by BRADI2G59530
   follows step 4
9. a 5,10-methylenetetrahydrofolate + NAD+ => a 5,10-methenyltetrahydrofolate + NADH (EC 1.5.1.15; 1.5.1.15-RXN)
   no enzyme is linked to this step in the database
10. a 5,10-methylenetetrahydrofolate + NADP+ <=> a 5,10-methenyltetrahydrofolate + NADPH (EC 1.5.1.5; METHYLENETHFDEHYDROG-NADP-RXN)
   no enzyme is linked to this step in the database
   follows step 8
11. a (6S)-5-formyltetrahydrofolate + ATP => a 5,10-methenyltetrahydrofolate + ADP + phosphate (EC 6.3.3.2; 5-FORMYL-THF-CYCLO-LIGASE-RXN)
   enzyme: 5-formyltetrahydrofolate cyclo-ligase activity, encoded by BRADI1G23560, BRADI4G41650
   follows step 9
12. an N10-formyltetrahydrofolate + H+ <=> a 5,10-methenyltetrahydrofolate + H2O (EC 3.5.4.9; METHENYLTHFCYCLOHYDRO-RXN)
   no enzyme is linked to this step in the database
   follows step 6

Genes (16): BRADI1G04140, BRADI4G01200, BRADI1G13290, BRADI3G07760, BRADI2G35690, BRADI4G28150, BRADI3G01940, BRADI4G31680, BRADI1G78480, BRADI4G19470, BRADI2G56557, BRADI2G59530, BRADI4G08097, BRADI1G09300, BRADI1G23560, BRADI4G41650

Identifier: PWY-2201
Pathway class: Folate Transformations
Evidence in the reference record: computational

Summary (from the reference record of this pathway):
Please note: to see this pathway properly, please click the "More Detail" button until the compound structures show up.

The various folate coenzymes are essential cofactors that facilitate the transfer of one-carbon units from donor molecules into important biosynthetic pathways leading to methionine, purine, and pyrimidine biosynthesis. They also mediate the interconversion of serine and glycine (EC 2.1.2.1, glycine hydroxymethyltransferase), and play a role in histidine catabolism [PMID 11001804].

Tetrahydrofolate (tetrahydropteroylmonoglutamate, H4PteGlu1, THF), is merely the parent structure of this large family of coenzymes. The folate coenzymes differ in the oxidation state of the pteridine ring, the character of the one-carbon substituent at the N5 and N10 positions, and the number of glutamic acid moieties conjugated one to another via a series of γ-glutamyl links to form an oligo-γ-glutamyl tail (see the pathway glutamate removal from folates for more information on this subject). There are numerous enzymes that convert the folates from one form to another, and the important ones are included in this pathway.

Important folate coenzymes include the mono- and polyglutamylated forms of tetrahydrofolate (H4PteGlun), N5-formyl tetrahydrofolate (5-formyl-H4PteGlun), N10-formyl tetrahydrofolate (10-formyl-H4PteGlun), 5,10-methenyl-tetrahydrofolate (5,10-methenyl-H4PteGlun), 5,10-methylene-tetrahydrofolate (5,10-methylene-H4PteGlun), and 5-methyl-tetrahydrofolate (5-methyl-H4PteGlun).

Folate cofactors are particularly important in the methylotrophs - the bacteria that can utilize C1 (single carbon)compounds as their sole carbon and energy source. In the methylotroph Methylobacterium extorquens AM1, formaldehyde that enters the cytoplasm condenses with one of the two pterin cofactors, tetrahydrofolate or tetrahydromethanopterin (H4MPT), and forms the respective methylene derivative (see the pathway formate reduction to 5,10-methylenetetrahydrofolate).

The reaction of formaledehyde with THF is spontaneous [PMID 5954363, 14645276], and produces 5,10-methylene-THF, which can be metabolized in two ways: it can enter the serine cycle (see formaldehyde assimilation I (serine pathway)), where the carbon is used for biosysnthesis, or it may be oxidized via 5,10-methenyl-THF to 10-formyl-THF. 10-formyl-THF can be eventually converted back to THF, releasing formate which is oxidized to CO2 (see formate oxidation to CO2) [PMID 11889483, 10215859, 12123819]. This route is completely reversible, and can flow in both directions; as described above it catalyzes the oxidation of formaldehyde to formate. However, in the other direction, it catalyzes the conversion of formate (which accumulates through the pathway formaldehyde oxidation V (H4MPT pathway)) to methylene-tetrahydrofolate, which feeds the serine cycle, a formaldehyde assimilation cycle (formaldehyde assimilation I (serine pathway)).

Vertebrates are not able to synthesize folates, and are completely dependent on folates in their diet. Dietary folates exist mainly as poly and mono-glutamylated 5-methyl-THF and formyl-THF [PMID 405403]. Polyglutamyl folates in food are hydrolyzed to folylmonoglutamates by EC 3.4.19.9, γ-glutamyl hydrolase), and metabolized within the enterocyte into 5-methyl-H4PteGlu1. This monoglutamyl folate is the main form of the vitamin in the plasma [PMID 13906633, 2736319], and is transported to peripheral tissues. In the tissues it is demethylated by vitamin B12-dependent EC 2.1.1.13, methionine synthase, to monoglutamyl tetrahydrofolate (H4PteGlu1). This H4PteGlu1 form is the preferred substrate of EC 6.3.2.17, tetrahydrofolate synthase, which conjugates glutamate moieties to generate oligo-γ-glutamyl H4PteGlu. The predominant product of this reaction is the hexaglutamyl-HPteGlu form [PMID 3828323]. The conversion of 5- methyl-H44PteGlu1 into H44PteGlu1 by vitamin B12- dependent methionine synthase is thus responsible for the conversion of extracellular 5-methyl-H4PteGlu1 from dietary sources into the form that can be used in the biosynthetic pathways [PMID 3266075].

In erythrocites folate is largely present in the forms of 5- methyl-H44PteGlun and formyl-H44PteGlun, mostly containing five or six glutamate residues [PMID 10833329, 1247496]. However, the active forms of folate required for nucleotide synthesis are 10-formyl-H4PteGlun and 5,10-methylene-H4PteGlun. 5,10-methylene-H4PteGlun is also required by EC 1.5.1.20, methylenetetrahydrofolate reductase [NAD(P)H], in the biosynthesis of methionine. Thus, 5,10-methylene-H4PteGlun is at the branch point of three important pathways [PMID 3266075].
